beta-Alanine metabolism - Candidatus Thiothrix singaporensis
KEGG pathway this00410
Organism: Candidatus Thiothrix singaporensis (Prokaryotes > Bacteria > other Gammaproteobacteria > Thiothrix)
Genes are placed on KEGG's reference pathway by orthology. The organism may not use every step.
Class: Metabolism > Metabolism of other amino acids

## Reactions
* beta-Alanine => Pantothenate. ATP + (R)-Pantoate + beta-Alanine <=> AMP + Diphosphate + Pantothenate (R02473, EC 6.3.2.1). Catalysed by pantoate--beta-alanine ligase: HZT40_07865.
* L-Aspartate => beta-Alanine. L-Aspartate <=> beta-Alanine + CO2 (R00489, EC 4.1.1.11). Catalysed by aspartate 1-decarboxylase: HZT40_07860.
